Organism: Brassica napus
Source: MapMan bin assignment (PLAZA 5.0)

Genes assigned to this bin (4):
C09p27840, A09p21740, C02p46180, A02p29100

MapMan bin: Solute transport > carrier-mediated transport > APC superfamily > proton:urea symporter (DUR)
Identifier: 24.2.3.7
Parent bin: Solute transport > carrier-mediated transport > APC superfamily
